A KEGG organism pathway
Organism: Marinobacterium aestuarii (Prokaryotes > Bacteria > other Gammaproteobacteria > Marinobacterium)
Projected from a reference pathway through KEGG orthologs, so not all of it need apply to this organism.

## Reaction sequence 1
1. 5-Phospho-alpha-D-ribose 1-diphosphate + L-Glutamine => 5-Phosphoribosylamine. 5-Phosphoribosylamine + Diphosphate + L-Glutamate <=> L-Glutamine + 5-Phospho-alpha-D-ribose 1-diphosphate + H2O (R01072, EC 2.4.2.14). Catalysed by amidophosphoribosyltransferase: A8C75_12785.
2. 5-Phosphoribosylamine => 5'-Phosphoribosylglycinamide. ATP + 5-Phosphoribosylamine + Glycine <=> ADP + Orthophosphate + 5'-Phosphoribosylglycinamide (R04144, EC 6.3.4.13). Catalysed by phosphoribosylamine---glycine ligase: A8C75_17190.
3. 5'-Phosphoribosylglycinamide => 5'-Phosphoribosyl-N-formylglycinamide. 10-Formyltetrahydrofolate + 5'-Phosphoribosylglycinamide <=> Tetrahydrofolate + 5'-Phosphoribosyl-N-formylglycinamide (R04325, EC 2.1.2.2). Catalysed by phosphoribosylglycinamide formyltransferase 1: A8C75_08795. Alternatively: Formate + ATP + 5'-Phosphoribosylglycinamide <=> ADP + Orthophosphate + 5'-Phosphoribosyl-N-formylglycinamide (R06974, EC 6.3.1.21). Catalysed by phosphoribosylglycinamide formyltransferase 2: A8C75_01105.
4. 5'-Phosphoribosyl-N-formylglycinamide => 2-(Formamido)-N1-(5'-phosphoribosyl)acetamidine. ATP + 5'-Phosphoribosyl-N-formylglycinamide + L-Glutamine + H2O <=> ADP + Orthophosphate + 2-(Formamido)-N1-(5'-phosphoribosyl)acetamidine + L-Glutamate (R04463, EC 6.3.5.3). Catalysed by phosphoribosylformylglycinamidine synthase: A8C75_04940.
5. 2-(Formamido)-N1-(5'-phosphoribosyl)acetamidine => Aminoimidazole ribotide. ATP + 2-(Formamido)-N1-(5'-phosphoribosyl)acetamidine <=> ADP + Orthophosphate + Aminoimidazole ribotide (R04208, EC 6.3.3.1). Catalysed by phosphoribosylformylglycinamidine cyclo-ligase: A8C75_08800.
6. Aminoimidazole ribotide => 5-Carboxyamino-1-(5-phospho-D-ribosyl)imidazole. ATP + Aminoimidazole ribotide + HCO3- <=> ADP + Orthophosphate + 5-Carboxyamino-1-(5-phospho-D-ribosyl)imidazole (R07404, EC 6.3.4.18). Catalysed by 5-(carboxyamino)imidazole ribonucleotide synthase: A8C75_00265.
7. 5-Carboxyamino-1-(5-phospho-D-ribosyl)imidazole <=> 1-(5-Phospho-D-ribosyl)-5-amino-4-imidazolecarboxylate (R07405, EC 5.4.99.18). Catalysed by 5-(carboxyamino)imidazole ribonucleotide mutase: A8C75_00270.
8. 1-(5-Phospho-D-ribosyl)-5-amino-4-imidazolecarboxylate <=> 1-(5'-Phosphoribosyl)-5-amino-4-(N-succinocarboxamide)-imidazole. ATP + 1-(5-Phospho-D-ribosyl)-5-amino-4-imidazolecarboxylate + L-Aspartate <=> ADP + Orthophosphate + 1-(5'-Phosphoribosyl)-5-amino-4-(N-succinocarboxamide)-imidazole (R04591, EC 6.3.2.6). Catalysed by phosphoribosylaminoimidazole-succinocarboxamide synthase: A8C75_02325.
9. 1-(5'-Phosphoribosyl)-5-amino-4-(N-succinocarboxamide)-imidazole <=> 1-(5'-Phosphoribosyl)-5-amino-4-imidazolecarboxamide. 1-(5'-Phosphoribosyl)-5-amino-4-(N-succinocarboxamide)-imidazole <=> Fumarate + 1-(5'-Phosphoribosyl)-5-amino-4-imidazolecarboxamide (R04559, EC 4.3.2.2). Catalysed by adenylosuccinate lyase: A8C75_12200.
10. 1-(5'-Phosphoribosyl)-5-amino-4-imidazolecarboxamide => 1-(5'-Phosphoribosyl)-5-formamido-4-imidazolecarboxamide. 10-Formyltetrahydrofolate + 1-(5'-Phosphoribosyl)-5-amino-4-imidazolecarboxamide <=> Tetrahydrofolate + 1-(5'-Phosphoribosyl)-5-formamido-4-imidazolecarboxamide (R04560, EC 2.1.2.3). Catalysed by phosphoribosylaminoimidazolecarboxamide formyltransferase / IMP cyclohydrolase: A8C75_17185.
11. 1-(5'-Phosphoribosyl)-5-formamido-4-imidazolecarboxamide <=> IMP. IMP + H2O <=> 1-(5'-Phosphoribosyl)-5-formamido-4-imidazolecarboxamide (R01127, EC 3.5.4.10). Catalysed by phosphoribosylaminoimidazolecarboxamide formyltransferase / IMP cyclohydrolase: A8C75_17185.

## Reaction sequence 2 (genes listed for only part of it)
1. AMP => IMP. Reaction R00181. No gene is listed for this step.
2. IMP => Inosine. IMP + H2O <=> Inosine + Orthophosphate (R01126, EC 3.1.3.5, 3.1.3.-). Catalysed by 5'/3'-nucleotidase: A8C75_02995; GMP/IMP 5'-nucleotidase: A8C75_21740.
3. From the substrate of step 1: AMP => Adenosine. AMP + H2O <=> Adenosine + Orthophosphate (R00183, EC 3.1.3.5). Catalysed by 5'/3'-nucleotidase: A8C75_02995.
4. Adenosine => Inosine. Adenosine + H2O <=> Inosine + Ammonia (R01560, EC 3.5.4.4). Catalysed by purine-nucleoside/S-methyl-5'-thioadenosine phosphorylase / adenosine deaminase: A8C75_20980.
5. Inosine <=> Hypoxanthine. Inosine + Orthophosphate <=> Hypoxanthine + alpha-D-Ribose 1-phosphate (R01863, EC 2.4.2.1). Catalysed by purine-nucleoside/S-methyl-5'-thioadenosine phosphorylase / adenosine deaminase: A8C75_20980; purine/pyrimidine-nucleoside phosphorylase: A8C75_01855.
6. Hypoxanthine => Xanthine. Hypoxanthine + NAD+ + H2O <=> Xanthine + NADH + H+ (R01768, EC 1.17.1.4). Catalysed by xanthine dehydrogenase small subunit: A8C75_21135; xanthine dehydrogenase large subunit: A8C75_21140.
7. Xanthine => Urate. Xanthine + NAD+ + H2O <=> Urate + NADH + H+ (R02103, EC 1.17.1.4). Catalysed by xanthine dehydrogenase small subunit: A8C75_21135; xanthine dehydrogenase large subunit: A8C75_21140.

## Reaction sequence 3
1. IMP => Xanthosine 5'-phosphate. IMP + NAD+ + H2O <=> Xanthosine 5'-phosphate + NADH + H+ (R01130, EC 1.1.1.205). Catalysed by IMP dehydrogenase: A8C75_04920.
2. Xanthosine 5'-phosphate => GMP. ATP + Xanthosine 5'-phosphate + Ammonia <=> AMP + Diphosphate + GMP (R01230, EC 6.3.5.2). Catalysed by GMP synthase (glutamine-hydrolysing): A8C75_04925, A8C75_20965. Alternatively: ATP + Xanthosine 5'-phosphate + L-Glutamine + H2O <=> AMP + Diphosphate + GMP + L-Glutamate (R01231, EC 6.3.5.2). Catalysed by GMP synthase (glutamine-hydrolysing): A8C75_04925, A8C75_20965.
3. GMP <=> GDP. ATP + GMP <=> ADP + GDP (R00332, EC 2.7.4.8). Catalysed by guanylate kinase: A8C75_21880.
4. GDP <=> GTP. ATP + GDP <=> ADP + GTP (R00330, EC 2.7.4.6). Catalysed by nucleoside-diphosphate kinase: A8C75_17450.

## Reaction sequence 4
1. IMP => N6-(1,2-Dicarboxyethyl)-AMP. GTP + IMP + L-Aspartate <=> GDP + Orthophosphate + N6-(1,2-Dicarboxyethyl)-AMP (R01135, EC 6.3.4.4). Catalysed by adenylosuccinate synthase: A8C75_17455.
2. N6-(1,2-Dicarboxyethyl)-AMP => AMP. N6-(1,2-Dicarboxyethyl)-AMP <=> Fumarate + AMP (R01083, EC 4.3.2.2). Catalysed by adenylosuccinate lyase: A8C75_12200.
3. AMP <=> ADP. ATP + AMP <=> 2 ADP (R00127, EC 2.7.4.3). Catalysed by adenylate kinase: A8C75_17285.
4. ADP <=> ATP. ATP + NDP <=> ADP + Nucleoside triphosphate (R00331, EC 2.7.4.6). Catalysed by nucleoside-diphosphate kinase: A8C75_17450.

## Reaction sequence 5
1. ADP => dADP. dADP + Thioredoxin disulfide + H2O <=> Thioredoxin + ADP (R02017, EC 1.17.4.1). Catalysed by ribonucleoside-diphosphate reductase alpha chain: A8C75_06330; ribonucleoside-diphosphate reductase beta chain: A8C75_06335.
2. dADP <=> dATP. ATP + dADP <=> ADP + dATP (R01137, EC 2.7.4.6). Catalysed by nucleoside-diphosphate kinase: A8C75_17450.
3. New starting compound: GDP => dGDP. dGDP + Thioredoxin disulfide + H2O <=> GDP + Thioredoxin (R02019, EC 1.17.4.1). Catalysed by ribonucleoside-diphosphate reductase alpha chain: A8C75_06330; ribonucleoside-diphosphate reductase beta chain: A8C75_06335.
4. dGDP <=> dGTP. ATP + dGDP <=> ADP + dGTP (R01857, EC 2.7.4.6). Catalysed by nucleoside-diphosphate kinase: A8C75_17450.
5. New starting compound: CDP => dCDP. dCDP + Thioredoxin disulfide + H2O <=> Thioredoxin + CDP (R02024, EC 1.17.4.1). Catalysed by ribonucleoside-diphosphate reductase alpha chain: A8C75_06330; ribonucleoside-diphosphate reductase beta chain: A8C75_06335.
6. dCDP => dCTP. ATP + dCDP <=> ADP + dCTP (R02326, EC 2.7.4.6). Catalysed by nucleoside-diphosphate kinase: A8C75_17450.
7. New starting compound: UDP => dUDP. dUDP + Thioredoxin disulfide + H2O <=> Thioredoxin + UDP (R02018, EC 1.17.4.1). Catalysed by ribonucleoside-diphosphate reductase alpha chain: A8C75_06330; ribonucleoside-diphosphate reductase beta chain: A8C75_06335.
8. dUDP => dUTP. ATP + dUDP <=> ADP + dUTP (R02331, EC 2.7.4.6). Catalysed by nucleoside-diphosphate kinase: A8C75_17450.

## Reaction sequence 6
1. GMP => Guanosine. GMP + H2O <=> Guanosine + Orthophosphate (R01227, EC 3.1.3.5, 3.1.3.-). Catalysed by 5'/3'-nucleotidase: A8C75_02995; GMP/IMP 5'-nucleotidase: A8C75_21740.
2. Guanosine <=> Guanine. Guanosine + Orthophosphate <=> Guanine + alpha-D-Ribose 1-phosphate (R02147, EC 2.4.2.1). Catalysed by purine-nucleoside/S-methyl-5'-thioadenosine phosphorylase / adenosine deaminase: A8C75_20980; purine/pyrimidine-nucleoside phosphorylase: A8C75_01855.
3. Guanine => Xanthine. Guanine + H2O <=> Xanthine + Ammonia (R01676, EC 3.5.4.3). Catalysed by guanine deaminase: A8C75_21150.
4. Xanthine => Urate. Reaction R02103 (A8C75_21135, A8C75_21140), as in step 7 of reaction sequence 2.

## Reaction sequence 7 (genes listed for only part of it)
1. Xanthine => Urate. Reaction R02103 (A8C75_21135, A8C75_21140), as in step 7 of reaction sequence 2.
2. Urate => 5-Hydroxyisourate. Reaction R02106 or R09514. No gene is listed for this step.
3. 5-Hydroxyisourate => 5-Hydroxy-2-oxo-4-ureido-2,5-dihydro-1H-imidazole-5-carboxylate. 5-Hydroxyisourate + H2O <=> 5-Hydroxy-2-oxo-4-ureido-2,5-dihydro-1H-imidazole-5-carboxylate (R06601, EC 3.5.2.17). Catalysed by 5-hydroxyisourate hydrolase: A8C75_21170.
4. 5-Hydroxy-2-oxo-4-ureido-2,5-dihydro-1H-imidazole-5-carboxylate => (S)-Allantoin. 5-Hydroxy-2-oxo-4-ureido-2,5-dihydro-1H-imidazole-5-carboxylate <=> (S)-Allantoin + CO2 (R06604, EC 4.1.1.97). Catalysed by 2-oxo-4-hydroxy-4-carboxy-5-ureidoimidazoline decarboxylase: A8C75_21180.
5. (S)-Allantoin <=> Allantoate. (S)-Allantoin + H2O <=> Allantoate (R02425, EC 3.5.2.5). Catalysed by allantoinase: A8C75_21175.
6. Allantoate <=> Urea. Allantoate + H2O <=> (S)-Ureidoglycolate + Urea (R02422, EC 3.5.3.4). Catalysed by allantoicase: A8C75_21185.

## Further reactions
* D-Ribose 5-phosphate => 5-Phospho-alpha-D-ribose 1-diphosphate. ATP + D-Ribose 5-phosphate <=> AMP + 5-Phospho-alpha-D-ribose 1-diphosphate (R01049, EC 2.7.6.1). Catalysed by ribose-phosphate pyrophosphokinase: A8C75_19105.
* 1-(5'-Phosphoribosyl)-5-amino-4-imidazolecarboxamide <=> 5-Amino-4-imidazolecarboxyamide. 1-(5'-Phosphoribosyl)-5-amino-4-imidazolecarboxamide + Diphosphate <=> 5-Amino-4-imidazolecarboxyamide + 5-Phospho-alpha-D-ribose 1-diphosphate (R04378, EC 2.4.2.7). Catalysed by adenine phosphoribosyltransferase: A8C75_13135.
* AMP => Adenine. AMP + H2O <=> Adenine + D-Ribose 5-phosphate (R00182, EC 3.2.2.4). Catalysed by pyrimidine/purine-5'-nucleotide nucleosidase: A8C75_07175.
* Adenine => Hypoxanthine. Adenine + H2O <=> Hypoxanthine + Ammonia (R01244, EC 3.5.4.2). Catalysed by adenine deaminase: A8C75_06265.
* Hypoxanthine => IMP. IMP + Diphosphate <=> Hypoxanthine + 5-Phospho-alpha-D-ribose 1-diphosphate (R01132, EC 2.4.2.8). Catalysed by hypoxanthine phosphoribosyltransferase: A8C75_17135.
* dAMP <=> dADP. ATP + dAMP <=> ADP + dADP (R01547, EC 2.7.4.3). Catalysed by adenylate kinase: A8C75_17285.
* dAMP <=> Deoxyadenosine. dAMP + H2O <=> Deoxyadenosine + Orthophosphate (R02088, EC 3.1.3.5). Catalysed by 5'/3'-nucleotidase: A8C75_02995.
* AMP <=> Adenine. AMP + Diphosphate <=> Adenine + 5-Phospho-alpha-D-ribose 1-diphosphate (R00190, EC 2.4.2.7). Catalysed by adenine phosphoribosyltransferase: A8C75_13135.
* Adenosine <=> Adenine. Adenosine + Orthophosphate <=> Adenine + alpha-D-Ribose 1-phosphate (R01561, EC 2.4.2.1). Catalysed by purine-nucleoside/S-methyl-5'-thioadenosine phosphorylase / adenosine deaminase: A8C75_20980; purine/pyrimidine-nucleoside phosphorylase: A8C75_01855.
* Xanthine => Xanthosine 5'-phosphate. Xanthosine 5'-phosphate + Diphosphate <=> Xanthine + 5-Phospho-alpha-D-ribose 1-diphosphate (R02142, EC 2.4.2.22, 2.4.2.8). Catalysed by hypoxanthine phosphoribosyltransferase: A8C75_17135; xanthine phosphoribosyltransferase: A8C75_06270.
* Xanthosine 5'-phosphate => Xanthosine. Xanthosine 5'-phosphate + H2O <=> Xanthosine + Orthophosphate (R02719, EC 3.1.3.5). Catalysed by 5'/3'-nucleotidase: A8C75_02995.
* Xanthosine <=> Xanthine. Xanthosine + Orthophosphate <=> Xanthine + alpha-D-Ribose 1-phosphate (R02297, EC 2.4.2.1). Catalysed by purine/pyrimidine-nucleoside phosphorylase: A8C75_01855.
* (S)-Allantoin <=> (R)(-)-Allantoin (R03925, EC 5.1.99.3). Catalysed by allantoin racemase: A8C75_05510, A8C75_21895, A8C75_17840.
* (S)-Ureidoglycine => (S)-Ureidoglycolate. (S)-Ureidoglycine + H2O <=> (S)-Ureidoglycolate + Ammonia (R05554, EC 3.5.3.26). Catalysed by (S)-ureidoglycine aminohydrolase: A8C75_11275.
* (S)-Ureidoglycolate <=> Urea + Glyoxylate. (S)-Ureidoglycolate <=> Glyoxylate + Urea (R00776, EC 4.3.2.3). Catalysed by ureidoglycolate lyase: A8C75_12240, A8C75_21190.
* Urea => HCO3- + Ammonia. Urea + 2 H2O <=> HCO3- + 2 Ammonia (R13420, EC 3.5.1.5). Catalysed by urease subunit alpha: A8C75_16785; urease subunit beta: A8C75_16790; urease subunit gamma: A8C75_16795.
* P1,P4-Bis(5'-adenosyl)tetraphosphate => ADP. P1,P4-Bis(5'-adenosyl)tetraphosphate + H2O <=> 2 ADP (R00125, EC 3.6.1.41). Catalysed by bis(5'-nucleosyl)-tetraphosphatase (symmetrical): A8C75_04500.
* ATP => AMP. ATP + H2O <=> AMP + Diphosphate (R00087, EC 3.6.1.9). Catalysed by nucleoside triphosphate diphosphatase: A8C75_17295.
* ATP => 3',5'-Cyclic AMP. ATP <=> 3',5'-Cyclic AMP + Diphosphate (R00089, EC 4.6.1.1). Catalysed by adenylate cyclase: A8C75_00845.
* 3',5'-Cyclic AMP => AMP. 3',5'-Cyclic AMP + H2O <=> AMP (R00191, EC 3.1.4.53). Catalysed by 3',5'-cyclic-AMP phosphodiesterase: A8C75_02550.
* Guanine => GMP. GMP + Diphosphate <=> Guanine + 5-Phospho-alpha-D-ribose 1-diphosphate (R01229, EC 2.4.2.22, 2.4.2.8). Catalysed by hypoxanthine phosphoribosyltransferase: A8C75_17135; xanthine phosphoribosyltransferase: A8C75_06270.
* dGTP => dGMP. dGTP + H2O <=> dGMP + Diphosphate (R01855, EC 3.6.1.-). Catalysed by XTP/dITP diphosphohydrolase: A8C75_01370.
* dGMP <=> Deoxyguanosine. dGMP + H2O <=> Deoxyguanosine + Orthophosphate (R01968, EC 3.1.3.5). Catalysed by 5'/3'-nucleotidase: A8C75_02995.
* dGMP <=> dGDP. ATP + dGMP <=> ADP + dGDP (R02090, EC 2.7.4.8). Catalysed by guanylate kinase: A8C75_21880.
* N6-Succino-2-amino-2'-deoxyadenylate => dZMP. N6-Succino-2-amino-2'-deoxyadenylate <=> dZMP + Fumarate (R12851, EC 4.3.2.2). Catalysed by adenylosuccinate lyase: A8C75_12200.
* dZMP => dZDP. dZMP + ATP <=> dZDP + ADP (R12852, EC 2.7.4.8). Catalysed by guanylate kinase: A8C75_21880.
* dZDP => dZTP. dZDP + ATP <=> dZTP + ADP (R12853, EC 2.7.4.6). Catalysed by nucleoside-diphosphate kinase: A8C75_17450.
* dGTP => Deoxyguanosine. dGTP + H2O <=> Deoxyguanosine + Triphosphate (R01856, EC 3.1.5.1). Catalysed by dGTPase: A8C75_15290.
* GTP => GMP. GTP + H2O <=> GMP + Diphosphate (R00426, EC 3.6.1.9). Catalysed by nucleoside triphosphate diphosphatase: A8C75_17295.
* GTP => Guanosine 3'-diphosphate 5'-triphosphate. ATP + GTP <=> AMP + Guanosine 3'-diphosphate 5'-triphosphate (R00429, EC 2.7.6.5). Catalysed by GTP pyrophosphokinase: relA (A8C75_17300); GTP diphosphokinase / guanosine-3',5'-bis(diphosphate) 3'-diphosphatase: A8C75_21870.
* Guanosine 3'-diphosphate 5'-triphosphate <=> Guanosine 3',5'-bis(diphosphate). Guanosine 3'-diphosphate 5'-triphosphate + H2O <=> Guanosine 3',5'-bis(diphosphate) + Orthophosphate (R03409, EC 3.6.1.11, 3.6.1.40). Catalysed by exopolyphosphatase / guanosine-5'-triphosphate,3'-diphosphate pyrophosphatase: A8C75_21715.
* Guanosine 3',5'-bis(diphosphate) <=> GDP. Guanosine 3',5'-bis(diphosphate) + H2O <=> GDP + Diphosphate (R00336, EC 3.1.7.2). Catalysed by GTP diphosphokinase / guanosine-3',5'-bis(diphosphate) 3'-diphosphatase: A8C75_21870.
* GTP => 3',5'-Cyclic GMP. GTP <=> 3',5'-Cyclic GMP + Diphosphate (R00434, EC 4.6.1.1). Catalysed by adenylate cyclase: A8C75_00845.
* IDP <=> ITP. ATP + IDP <=> ADP + ITP (R00722, EC 2.7.4.6). Catalysed by nucleoside-diphosphate kinase: A8C75_17450.
* ITP => IMP. ITP + H2O <=> IMP + Diphosphate (R00720, EC 3.6.1.66). Catalysed by XTP/dITP diphosphohydrolase: A8C75_01370; nucleoside triphosphate diphosphatase: A8C75_17295.
* ADP-ribose => D-Ribose 5-phosphate. ADP-ribose + H2O <=> AMP + D-Ribose 5-phosphate (R01054, EC 3.6.1.13, 3.6.1.-). Catalysed by ADP-ribose diphosphatase: A8C75_02540; ADP compounds hydrolase: A8C75_21745.
* XTP => Xanthosine 5'-phosphate. XTP + H2O <=> Xanthosine 5'-phosphate + Diphosphate (R02720, EC 3.6.1.66). Catalysed by XTP/dITP diphosphohydrolase: A8C75_01370.
* dIDP <=> dITP. ATP + dIDP <=> ADP + dITP (R03530, EC 2.7.4.6). Catalysed by nucleoside-diphosphate kinase: A8C75_17450.
* dITP => 2'-Deoxyinosine 5'-phosphate. dITP + H2O <=> 2'-Deoxyinosine 5'-phosphate + Diphosphate (R03531, EC 3.6.1.66). Catalysed by XTP/dITP diphosphohydrolase: A8C75_01370.
* 3'-AMP => Adenosine. 3'-AMP + H2O <=> Adenosine + Orthophosphate (R01562, EC 3.1.3.6). Catalysed by 5'/3'-nucleotidase: A8C75_02995.
* Guanosine 3'-phosphate => Guanosine. Guanosine 3'-phosphate + H2O <=> Guanosine + Orthophosphate (R02148, EC 3.1.3.6). Catalysed by 5'/3'-nucleotidase: A8C75_02995.
* Sulfate => Adenylyl sulfate. ATP + Sulfate <=> Diphosphate + Adenylyl sulfate (R00529, EC 2.7.7.4). Catalysed by bifunctional enzyme CysN/CysC: A8C75_00995; sulfate adenylyltransferase subunit 1: A8C75_06390; sulfate adenylyltransferase subunit 2: A8C75_00990, A8C75_06395.
* Adenylyl sulfate => 3'-Phosphoadenylyl sulfate. ATP + Adenylyl sulfate <=> ADP + 3'-Phosphoadenylyl sulfate (R00509, EC 2.7.1.25). Catalysed by bifunctional enzyme CysN/CysC: A8C75_00995.

This pathway is Purine metabolism - Marinobacterium aestuarii.
KEGG pathway mars00230
Class: Metabolism > Nucleotide metabolism

## Modules complete in this genome
* De novo purine biosynthesis, PRPP + glutamine => IMP (M00048)
* Adenine ribonucleotide biosynthesis, IMP => ADP,ATP (M00049)
* Guanine ribonucleotide biosynthesis, IMP => GDP,GTP (M00050)
* Deoxyribonucleotide biosynthesis, ADP/GDP/CDP/UDP => dATP/dGTP/dCTP/dUTP (M00053)
* PRPP biosynthesis, ribose-5P => PRPP (M00005)
* Guanine ribonucleotide degradation, GMP => Urate (M00959)
* Adenine ribonucleotide degradation, AMP => Urate (M00958)
